UMP biosynthesis via salvage pathway in Kocuria subflava

Class: Pyrimidine metabolism. Proteins placed by automatic annotation (unreviewed entries).

Sub-pathway: UMP from uracil
Step 1 of 1: uracil phosphoribosyltransferase (EC 2.4.2.9). Genes: upp (GTW58_00780, A0A846TRY6)
  UMP + diphosphate = 5-phospho-alpha-D-ribose 1-diphosphate + uracil [RHEA:13017]
